MapMan bin: Photosynthesis > photophosphorylation > chlororespiration > NADH dehydrogenase-like (NDH) complex > assembly and maintenance > Cpn60 chaperonin heterodimer > subunit alpha
Species: Medicago truncatula
Database: MapMan bin assignment (PLAZA 5.0)
Identifier: 1.1.8.1.6.2.1
Parent bin: Photosynthesis > photophosphorylation > chlororespiration > NADH dehydrogenase-like (NDH) complex > assembly and maintenance > Cpn60 chaperonin heterodimer

Genes assigned to this bin (2):
- Medtr4g084130
- Medtr4g057970
